Pantothenate biosynthesis II

Organism: Solanum tuberosum
Source: Plant Reactome R-STU-1119544; GO: pantothenate biosynthetic process (GO:0015940)

Inferred computationally, by protein orthology, from the curated rice pathway; names of forms and residue numbers follow that pathway's proteins.

Parent pathway: Cofactor biosyntheses

Steps, following the curated links (steps without a link are placed after those that make their inputs):

(1) Branched-chain amino acid aminotransferase
2OG + L-Val → KIV + L-Glu
Location: cytosol
Catalysed by: Homologues of cytokinin-O-glucosyltransferase 2 (LOC_OS04G25800.1), branched-chain-amino-acid:2-oxoglutarate transaminase activity (EC 2.6.1.42)
Where:
  2OG = 2-oxoglutarate(2-)
  L-Val = L-valine zwitterion
  KIV = 3-methyl-2-oxobutanoate
  L-Glu = L-glutamate(1-)
  Homologues of cytokinin-O-glucosyltransferase 2 (LOC_OS04G25800.1) = any of PGSC0003DMG400021425, BCAT1
Follows, from another pathway: dihydroxy-acid dehydratase (in Valine biosynthesis)
Leads to: step 2

(2) 3-methyl-2-oxobutanoate hydroxymethyltransferase
5,10-methylene-THF + KIV + H2O → 2-dehydropantoate + THF
Location: cytosol
Catalysed by: 3-methyl-2-oxobutanoate hydroxymethyltransferase, 3-methyl-2-oxobutanoate hydroxymethyltransferase activity (EC 2.1.2.11)
Where:
  5,10-methylene-THF = (6R)-5,10-methylenetetrahydrofolic acid
  2-dehydropantoate = 2-dehydropantoic acid
  THF = (6S)-5,6,7,8-tetrahydrofolate(2-)
  3-methyl-2-oxobutanoate hydroxymethyltransferase = any of Homologues of 3-methyl-2-oxobutanoate hydroxymethyltransferase (LOC_OS01G12560.1), LOC102603485
  Homologues of 3-methyl-2-oxobutanoate hydroxymethyltransferase (LOC_OS01G12560.1) = any of LOC102603485, LOC102591843

(3) Pantoate--beta-alanine ligase
L-pantoate + b-Ala + ATP → PanK + PPi + AMP
Location: cytosol
Catalysed by: LOC102592767, pantoate-beta-alanine ligase activity (EC 6.3.2.1)
Where:
  L-pantoate = (R)-pantoate
  b-Ala = beta-alanine zwitterion
  PanK = (R)-pantothenate
Leads on, in another pathway, to: Pantothenate kinase (in Pantothenate and coenzyme A biosynthesis III)

Members (5): BCAT1, LOC102591843, LOC102592767, LOC102603485, PGSC0003DMG400021425